Fructose and mannose metabolism - Pantoea stewartii subsp. stewartii
KEGG pathway pstw00051
Organism: Pantoea stewartii subsp. stewartii (Prokaryotes > Bacteria > Enterobacteria > Pantoea)
Derived from the reference map by orthology, which does not show that the pathway is active here.
Class: Metabolism > Carbohydrate metabolism

Reactions
  D-Fructose 6-phosphate <=> D-Mannose 6-phosphate. D-Mannose 6-phosphate <=> D-Fructose 6-phosphate (R00772, EC 5.3.1.8). Catalysed by mannose-6-phosphate isomerase: DSJ_13535.
  D-Fructose => D-Fructose 6-phosphate. ATP + D-Fructose <=> ADP + D-Fructose 6-phosphate (R00760, EC 2.7.1.4). Catalysed by fructokinase: DSJ_03550, DSJ_05700.
  D-Fructose 6-phosphate => D-Fructose 1,6-bisphosphate. ATP + D-Fructose 6-phosphate <=> ADP + D-Fructose 1,6-bisphosphate (R00756, EC 2.7.1.11). Catalysed by 6-phosphofructokinase 1: DSJ_02625.
  D-Fructose 1,6-bisphosphate => D-Fructose 6-phosphate. D-Fructose 1,6-bisphosphate + H2O <=> D-Fructose 6-phosphate + Orthophosphate (R00762, EC 3.1.3.11). Catalysed by fructose-1,6-bisphosphatase II: DSJ_02665; fructose-1,6-bisphosphatase I: DSJ_21435.
  D-Fructose 1,6-bisphosphate <=> D-Glyceraldehyde 3-phosphate. D-Fructose 1,6-bisphosphate <=> Glycerone phosphate + D-Glyceraldehyde 3-phosphate (R01068, EC 4.1.2.13). Catalysed by fructose-bisphosphate aldolase, class II: DSJ_04710, DSJ_11730, DSJ_13670, DSJ_20465, DSJ_20470.
  D-Glyceraldehyde 3-phosphate <=> Glycerone phosphate (R01015, EC 5.3.1.1). Catalysed by triosephosphate isomerase (TIM): DSJ_02640.
  D-Fructose 1-phosphate <=> Glycerone phosphate + D-Glyceraldehyde (R02568, EC 4.1.2.13). Catalysed by fructose-bisphosphate aldolase, class II: DSJ_04710, DSJ_11730, DSJ_13670, DSJ_20465, DSJ_20470.
  D-Fructose 1-phosphate => D-Fructose 1,6-bisphosphate. ATP + D-Fructose 1-phosphate <=> ADP + D-Fructose 1,6-bisphosphate (R13203, EC 2.7.1.56). Catalysed by 1-phosphofructokinase: DSJ_16410.
  D-Fructose => D-Fructose 1-phosphate. Protein N(pi)-phospho-L-histidine + D-Fructose <=> Protein histidine + D-Fructose 1-phosphate (R03232, EC 2.7.1.202). Catalysed by fructose PTS system EIIA component: DSJ_20450; fructose PTS system EIIB component: DSJ_20455; fructose PTS system EIIBC or EIIC component: DSJ_16405, DSJ_20460.
  D-Mannose => D-Mannose 6-phosphate. Protein N(pi)-phospho-L-histidine + D-Mannose <=> Protein histidine + D-Mannose 6-phosphate (R02630, EC 2.7.1.191). Catalysed by mannose PTS system EIIAB component: DSJ_14980; mannose PTS system EIIC component: DSJ_14985; mannose PTS system EIID component: DSJ_14990.
  2-(alpha-D-Mannosyl)-3-phosphoglycerate => 2-O-(alpha-D-Mannosyl)-D-glycerate. 2-(alpha-D-Mannosyl)-3-phosphoglycerate + H2O <=> 2-O-(alpha-D-Mannosyl)-D-glycerate + Orthophosphate (R05790, EC 3.1.3.70). Catalysed by mannosyl-3-phosphoglycerate phosphatase: DSJ_11875.
  alpha-D-Glucose <=> D-Fructose (R00878, EC 5.3.1.5). Catalysed by xylose isomerase: DSJ_02240.
  D-Allose => D-Allose 6-phosphate. ATP + D-Allose <=> ADP + D-Allose 6-phosphate (R03576, EC 2.7.1.55). Catalysed by allose kinase: DSJ_07880.
  D-Allulose 6-phosphate <=> D-Fructose 6-phosphate (R09031, EC 5.1.3.-). Catalysed by D-allulose-6-phosphate 3-epimerase: DSJ_07885.
  D-Mannitol 1-phosphate <=> D-Fructose 6-phosphate. D-Mannitol 1-phosphate + NAD+ <=> D-Fructose 6-phosphate + NADH + H+ (R00758, EC 1.1.1.17). Catalysed by mannitol-1-phosphate 5-dehydrogenase: DSJ_22390.
  D-Mannitol 1-phosphate <=> Mannitol. D-Mannitol 1-phosphate + H2O <=> Mannitol + Orthophosphate (R02167, EC 3.1.3.22). Catalysed by mannitol-1-/sugar-/sorbitol-6-phosphatase: DSJ_17095.
  Mannitol => D-Mannitol 1-phosphate. Protein N(pi)-phospho-L-histidine + Mannitol <=> Protein histidine + D-Mannitol 1-phosphate (R02704, EC 2.7.1.197). Catalysed by mannitol PTS system EIICBA or EIICB component: DSJ_22385.
